Isoleucine, leucine, valine biosynthesis in Methanosarcina acetivorans C2A

Genome GCF_000007345.1 (Euryarchaeota); 9 of 11 orthologous groups present.

- IlvB, Acetolactate synthase large subunit (COG0028; EC 2.2.1.6): MA_RS07040 (WP_048065098.1, 544 aa), MA_RS10205 (WP_011021953.1, 583 aa), MA_RS17205 (WP_011023231.1, 387 aa), MA_RS19755 (WP_011023692.1, 564 aa)
  2 pyruvate + H(+) = (2S)-2-acetolactate + CO2
- IlvH, Acetolactate synthase small subunit (COG0440; EC 2.2.1.6): MA_RS19750 (WP_011023691.1, 161 aa)
  2 pyruvate + H(+) = (2S)-2-acetolactate + CO2
- IlvC, Ketol-acid reductoisomerase (COG0059; EC 1.1.1.86): MA_RS19745 (WP_011023690.1, 335 aa)
  (1) (2R)-2,3-dihydroxy-3-methylbutanoate + NADP(+) = (2S)-2-acetolactate + NADPH + H(+). (2) (2R,3R)-2,3-dihydroxy-3-methylpentanoate + NADP(+) = (S)-2-ethyl-2-hydroxy-3-oxobutanoate + NADPH + H(+)
- IlvD, Dihydroxyacid dehydratase (COG0129; EC 4.2.1.9): MA_RS09370 (WP_011021805.1, 553 aa), MA_RS17605 (WP_011023301.1, 553 aa)
  (2R)-2,3-dihydroxy-3-methylbutanoate = 3-methyl-2-oxobutanoate + H2O
- LeuA, Isopropylmalate synthase (COG0119; EC 2.3.3.13): MA_RS06370 (WP_011021246.1, 289 aa), MA_RS06375 (WP_011021247.1, 376 aa), MA_RS17445 (WP_011023272.1, 405 aa), MA_RS19760 (WP_193589535.1, 495 aa), MA_RS22265 (WP_011024145.1, 443 aa), MA_RS24085 (WP_011024485.1, 515 aa)
  3-methyl-2-oxobutanoate + acetyl-CoA + H2O = (2S)-2-isopropylmalate + CoA + H(+)
- LeuC, 3-isopropylmalate dehydratase large subunit (COG0065; EC 4.2.1.33): MA_RS07220 (WP_193589524.1, 428 aa), MA_RS16135 (WP_011023024.1, 424 aa)
  (2R,3S)-3-isopropylmalate = (2S)-2-isopropylmalate
- LeuD, 3-isopropylmalate dehydratase small subunit (COG0066; EC 4.2.1.33): MA_RS01085 (WP_011020260.1, 162 aa), MA_RS06360 (WP_011021244.1, 164 aa), MA_RS19545 (WP_048065791.1, 165 aa)
  (2R,3S)-3-isopropylmalate = (2S)-2-isopropylmalate
- IlvE, Branched-chain amino acid aminotransferase (COG0115; EC 2.6.1.42): MA_RS22735 (WP_048065968.1, 292 aa)
  L-leucine + 2-oxoglutarate = 4-methyl-2-oxopentanoate + L-glutamate
- AspB, Alanine aminotransferase (COG0436; EC 2.6.1.2): MA_RS03340 (WP_011020683.1, 394 aa), MA_RS04795 (WP_048064998.1, 393 aa), MA_RS07185 (WP_011021402.1, 370 aa), MA_RS08890 (WP_048065191.1, 385 aa), MA_RS09470 (WP_011021821.1, 380 aa)
  L-alanine + 2-oxoglutarate = pyruvate + L-glutamate
Not found in this genome: IlvA (COG1171), TyrB (COG1448)
